# Nicotinate and nicotinamide metabolism - Ktedonobacteria bacterium brp13
KEGG pathway kbb00760
Organism: Ktedonobacteria bacterium brp13 (Prokaryotes > Bacteria > Chloroflexota > unclassified Ktedonobacteria)
Genes are placed on KEGG's reference pathway by orthology. The organism may not use every step.
Class: Metabolism > Metabolism of cofactors and vitamins

NAD biosynthesis, aspartate => quinolinate => NAD (module M00115, complete in this genome)
1. L-Aspartate => Iminoaspartate. L-Aspartate + Oxygen <=> Iminoaspartate + Hydrogen peroxide (R00481, EC 1.4.3.16). Catalysed by L-aspartate oxidase: nadB (ccbrp13_65420).
2. Iminoaspartate => Quinolinate. Quinolinate + 2 H2O + Orthophosphate <=> Iminoaspartate + Glycerone phosphate (R04292, EC 2.5.1.72). Catalysed by quinolinate synthase: nadA (ccbrp13_65440).
3. Quinolinate => Nicotinate D-ribonucleotide. Nicotinate D-ribonucleotide + Diphosphate + CO2 <=> Quinolinate + 5-Phospho-alpha-D-ribose 1-diphosphate (R03348, EC 2.4.2.19). Catalysed by nicotinate-nucleotide pyrophosphorylase (carboxylating): nadC (ccbrp13_65430).
4. Nicotinate D-ribonucleotide <=> Deamino-NAD+. ATP + Nicotinate D-ribonucleotide <=> Diphosphate + Deamino-NAD+ (R03005, EC 2.7.7.18). Catalysed by nicotinate-nucleotide adenylyltransferase: nadD (ccbrp13_27980).
5. Deamino-NAD+ => NAD+. ATP + Deamino-NAD+ + L-Glutamine + H2O <=> AMP + Diphosphate + NAD+ + L-Glutamate (R00257, EC 6.3.5.1). Catalysed by NAD+ synthase (glutamine-hydrolysing): nadE2 (ccbrp13_51430).

Further reactions
- Succinate semialdehyde => Succinate. Succinate semialdehyde + NAD+ + H2O <=> Succinate + NADH + H+ (R00713, EC 1.2.1.16). Catalysed by succinate-semialdehyde dehydrogenase / glutarate-semialdehyde dehydrogenase: ccbrp13_01950, ccbrp13_36090.
- Succinate semialdehyde => Succinate. Succinate semialdehyde + NADP+ + H2O <=> Succinate + NADPH + H+ (R00714, EC 1.2.1.16, 1.2.1.79). Catalysed by succinate-semialdehyde dehydrogenase / glutarate-semialdehyde dehydrogenase: ccbrp13_01950, ccbrp13_36090.
- 2-Formylglutarate => (S)-2-(Hydroxymethyl)glutarate. 2-Formylglutarate + NADH + H+ <=> (S)-2-(Hydroxymethyl)glutarate + NAD+ (R07985, EC 1.1.1.291). Catalysed by 2-hydroxymethylglutarate dehydrogenase: ccbrp13_22740, ccbrp13_64320.
- Nicotinate D-ribonucleotide <=> Nicotinate. Nicotinate D-ribonucleotide + Diphosphate + ADP + Orthophosphate <=> Nicotinate + 5-Phospho-alpha-D-ribose 1-diphosphate + ATP + H2O + H+ (R01724, EC 6.3.4.21). Catalysed by nicotinate phosphoribosyltransferase: pncB2 (ccbrp13_66430).
- Nicotinate D-ribonucleotide => Nicotinate D-ribonucleoside. Nicotinate D-ribonucleotide + H2O <=> Nicotinate D-ribonucleoside + Orthophosphate (R03346, EC 3.1.3.5). Catalysed by 5'-nucleotidase: ccbrp13_22260.
- Nicotinate D-ribonucleoside <=> Nicotinate. Nicotinate D-ribonucleoside + Orthophosphate <=> Nicotinate + alpha-D-Ribose 1-phosphate + H+ (R02295, EC 2.4.2.1). Catalysed by purine-nucleoside phosphorylase: deoD (ccbrp13_28990).
- Deamino-NAD+ => Nicotinate D-ribonucleotide. Deamino-NAD+ + H2O <=> AMP + Nicotinate D-ribonucleotide (R03004, EC 3.6.1.22). Catalysed by NAD+ diphosphatase: nudC (ccbrp13_06610).
- NAD+ => Nicotinamide D-ribonucleotide. NAD+ + H2O <=> AMP + Nicotinamide D-ribonucleotide (R00103, EC 3.6.1.22). Catalysed by NAD+ diphosphatase: nudC.
- Nicotinamide D-ribonucleotide <=> NAD+. ATP + Nicotinamide D-ribonucleotide <=> Diphosphate + NAD+ (R00137, EC 2.7.7.18). Catalysed by nicotinate-nucleotide adenylyltransferase: nadD.
- NAD+ => NADP+. ATP + NAD+ <=> ADP + NADP+ (R00104, EC 2.7.1.23). Catalysed by NAD+ kinase: nadK (ccbrp13_27830).
- Nicotinamide D-ribonucleotide => Nicotinamide-beta-riboside. Nicotinamide D-ribonucleotide + H2O <=> Nicotinamide-beta-riboside + Orthophosphate (R02323, EC 3.1.3.5). Catalysed by 5'-nucleotidase: ccbrp13_22260.
- Nicotinamide-beta-riboside <=> Nicotinamide. Nicotinamide-beta-riboside + Orthophosphate <=> Nicotinamide + alpha-D-Ribose 1-phosphate (R02294, EC 2.4.2.1). Catalysed by purine-nucleoside phosphorylase: deoD.

Compounds on the reference map, across all species
NAD+; NADP+; Pyruvate; Succinate; L-Aspartate; Glycerone phosphate; Fumarate; Nicotinamide; Propanoate; Succinate semialdehyde; Nicotinate; 4-Aminobutanoate; Nicotinamide D-ribonucleotide; Nicotine; Deamino-NAD+; 2,3-Dimethylmaleate; 6-Hydroxynicotinate; (S)-6-Hydroxynicotine; 2,5-Dihydroxypyridine; Nicotinate D-ribonucleotide; 6-Hydroxypseudooxynicotine; Maleic acid; Maleamate; Methylitaconate; 1-Methylnicotinamide; 2-Methyleneglutarate; (R)-6-Hydroxynicotine; 2,6-Dihydroxypyridine; Nicotinamide-beta-riboside; 2,3,6-Trihydroxypyridine; (2R,3S)-2,3-Dimethylmalate; Quinolinate; 6-Oxo-1,4,5,6-tetrahydronicotinate; Nicotinurate; Iminoaspartate; Nicotinate D-ribonucleoside; N1-Methyl-2-pyridone-5-carboxamide; N1-Methyl-4-pyridone-5-carboxamide; 1-Methylpyrrolinium; 2,6-Dihydroxynicotinate; 2,6-Dihydroxypseudooxynicotine; 4-Methylaminobutyrate; 2,6-Dihydroxy-N-methylmyosmine; Blue pigment; 2-Formylglutarate; (R)-Nicotine; (S)-2-(Hydroxymethyl)glutarate; N-Formylmaleamic acid; 4-Oxo-1-(3-pyridyl)-1-butanone; 3-Succinoylpyridine; 6-Hydroxy-3-succinoylpyridine; Pseudooxynicotine; 3,3'-Bipyridine-2,2',5,5',6,6'-hexol; 5-(N-Methyl-4,5-dihydro-1H-pyrrol-2-yl)pyridin-2-ol; N-Methylmyosmine

Modules complete in this genome
- NAD biosynthesis, aspartate => quinolinate => NAD (M00115)

Related pathways
- Citrate cycle (TCA cycle); Alanine, aspartate and glutamate metabolism; Tryptophan metabolism; Pyruvate metabolism; C5-Branched dibasic acid metabolism
